Frankia sp. Ccl3 (ModelSEED/ProjectNotebooks): Phenylalanine, tyrosine and tryptophan biosynthesis
Organism: Frankia sp.
19 reactions and 25 genes.
The model file names no subsystems; reactions are grouped by the subsystem or pathway that their identifiers have in BiGG, VMH, KEGG or MetaCyc, so a group may be only a fragment of its pathway.

1. L-arogenate:NAD+ oxidoreductase (rxn00526), EC 1.3.1.78, 1.3.1.79
   NADP + Pretyrosine -> CO2 + L-Tyrosine + NADPH  (cytosol)
   Genes: peg_1437 or peg_2425

2. L-arogenate:NAD+ oxidoreductase (rxn00525), EC 1.3.1.43, 1.3.1.79
   Pretyrosine + NAD -> NADH + CO2 + L-Tyrosine  (cytosol)
   Genes: peg_1437 or peg_2425

3. L-Aspartate:2-oxoglutarate aminotransferase (rxn01270), EC 2.6.1.57, 2.6.1.78
   Pretyrosine + Oxaloacetate <-> Prephenate + L-Aspartate  (cytosol)
   Genes: peg_1843

4. Prephenate hydro-lyase (decarboxylating) (rxn01000), EC 4.2.1.51, 4.2.1.91
   Prephenate + H+ -> CO2 + Phenylpyruvate + H2O  (cytosol)
   Genes: peg_2457 or peg_2914

5. Shikimate:NADP+ 5-oxidoreductase (rxn01740), EC 1.1.1.25, 1.1.1.282
   NADP + Shikimate <-> NADPH + 3-Dehydroshikimate + H+  (cytosol)
   Genes: peg_3173 or peg_425

6. ATP:shikimate 3-phosphotransferase (rxn01739), EC 2.7.1.71
   Shikimate + ATP <-> ADP + 3-phosphoshikimate  (cytosol)
   Genes: peg_3170

7. Phosphoenolpyruvate:3-phosphoshikimate (rxn02476), EC 2.5.1.19
   3-phosphoshikimate + Phosphoenolpyruvate <-> 5-O--1-Carboxyvinyl-3-phosphoshikimate + Phosphate + H+  (cytosol)
   Genes: peg_3727

8. 5-O-(1-Carboxyvinyl)-3-phosphoshikimate phosphate-lyase (rxn01255), EC 4.2.3.5
   5-O--1-Carboxyvinyl-3-phosphoshikimate -> Phosphate + Chorismate + H+  (cytosol)
   Genes: peg_3171

9. Chorismate pyruvate-lyase (amino-accepting) (rxn00726), EC 4.1.3.27
   NH3 + Chorismate -> Pyruvate + H2O + Anthranilate + H+  (cytosol)
   Genes: peg_2982 and peg_4388

10. N-(5-Phospho-D-ribosyl)anthranilate:pyrophosphate (rxn00791), EC 2.4.2.18
   PRPP + Anthranilate -> N-5-phosphoribosyl-anthranilate + PPi  (cytosol)
   Genes: peg_3076

11. N-(5-Phospho-beta-D-ribosyl)anthranilate ketol-isomerase (rxn02508), EC 5.3.1.24
   N-5-phosphoribosyl-anthranilate <-> 1-(2-carboxyphenylamino)-1-deoxyribulose 5-phosphate  (cytosol)
   Genes: GAP

12. 1-(2-Carboxyphenylamino)-1-deoxy-D-ribulose-5-phosphate (rxn02507), EC 4.1.1.48
   1-(2-carboxyphenylamino)-1-deoxyribulose 5-phosphate + H+ -> CO2 + H2O + Indoleglycerol phosphate  (cytosol)
   Genes: peg_2979

13. (1S,2R)-1-C-(indol-3-yl)glycerol 3-phosphate (rxn01682), EC 4.1.2.8, 4.2.1.20
   Indoleglycerol phosphate <-> indol + Glyceraldehyde3-phosphate  (cytosol)
   Genes: peg_2977 and peg_2978

14. L-Serine hydro-lyase (adding indoleglycerol-phosphate) (rxn00474), EC 4.2.1.122, 4.2.1.20
   indol + L-Serine <-> L-Tryptophan + H2O  (cytosol)
   Genes: peg_2977 and peg_2978

15. Chorismate pyruvate-lyase (amino-accepting) (rxn00727), EC 4.1.3.27
   L-Glutamine + Chorismate -> Pyruvate + Anthranilate + L-Glutamate + H+  (cytosol)
   Genes: peg_2982 and peg_4388

16. Chorismate pyruvatemutase (rxn01256), EC 5.4.99.5
   Chorismate -> Prephenate  (cytosol)
   Genes: peg_3770 or peg_2436

17. Phosphoenolpyruvate:D-erythrose-4-phosphate (rxn01332), EC 2.5.1.54, 4.1.2.15
   H2O + Phosphoenolpyruvate + D-Erythrose4-phosphate -> Phosphate + DAHP + H+  (cytosol)
   Genes: peg_3770 or peg_3046

18. 2-Dehydro-3-deoxy-D-arabino-heptonate 7-phosphate phosphate-lyase (rxn02212), EC 4.2.3.4
   DAHP -> Phosphate + 5-Dehydroquinate + H+  (cytosol)
   Genes: peg_3169 or peg_4159 or peg_2047 or peg_426

19. 3-Dehydroquinate hydro-lyase (rxn02213), EC 4.2.1.10
   5-Dehydroquinate -> H2O + 3-Dehydroshikimate  (cytosol)
   Genes: peg_420

Genes: peg_2982, peg_4388, peg_3076, peg_2979, GAP, peg_1437, peg_2425, peg_2457, peg_2914, peg_3770, peg_2436, peg_3171, peg_2977, peg_2978, peg_1843, peg_3173, peg_425, peg_3170, peg_420, peg_3169, peg_4159, peg_2047, peg_426, peg_3727, peg_3046